Acetoin degradation in Nonomuraea zeae

Class: Ketone degradation. Proteins placed by automatic annotation (unreviewed entries).

Other members. Genes: ETD85_03015 (A0A5S4H1G0)
